Organism: Pandoraea aquatica. Proteins placed by automatic annotation (unreviewed entries).

Sub-pathway: menaquinol from 1,4-dihydroxy-2-naphthoate
Step 2 of 2: demethylmenaquinone methyltransferase (EC 2.1.1.163); 2-methoxy-6-polyprenyl-1,4-benzoquinol methylase (EC 2.1.1.201). Genes: ubiE (PAQ31011_02027, A0A5E4UG07)
  a 2-demethylmenaquinol + S-adenosyl-L-methionine = a menaquinol + S-adenosyl-L-homocysteine + H(+) [RHEA:42640]
  a 2-methoxy-6-(all-trans-polyprenyl)benzene-1,4-diol + S-adenosyl-L-methionine = a 5-methoxy-2-methyl-3-(all-trans-polyprenyl)benzene-1,4-diol + S-adenosyl-L-homocysteine + H(+) [RHEA:28286]

Pathway: menaquinone biosynthesis (quinol/quinone metabolism) in Pandoraea aquatica.
